16S rRNA modification in Desulfuromonas soudanensis WTL

Genome GCF_001278055.1 (Thermodesulfobacteriota); 11 of 16 orthologous groups present.

- RsmA, 16S rRNA A1518 and A1519 N6-dimethyltransferase RsmA/KsgA/DIM1 (COG0030; EC 2.1.1.182): DSOUD_RS07770 (WP_053550478.1, 270 aa)
  adenosine(1518)/adenosine(1519) in 16S rRNA + 4 S-adenosyl-L-methionine = N(6)-dimethyladenosine(1518)/N(6)-dimethyladenosine(1519) in 16S rRNA + 4 S-adenosyl-L-homocysteine + 4 H(+)
- RsmB, 16S rRNA C967 or C1407 C5-methylase, RsmB/RsmF family (COG0144; EC 2.1.1.176): DSOUD_RS16835 (WP_096335457.1, 451 aa)
  cytidine(967) in 16S rRNA + S-adenosyl-L-methionine = 5-methylcytidine(967) in 16S rRNA + S-adenosyl-L-homocysteine + H(+)
- RsmC, 16S rRNA G1207 or 23S rRNA G1835 methylase RsmC/RlmG (COG2813; EC 2.1.1.172;EC 2.1.1.174): DSOUD_RS12560 (WP_053551336.1, 374 aa)
  guanosine(1207) in 16S rRNA + S-adenosyl-L-methionine = N(2)-methylguanosine(1207) in 16S rRNA + S-adenosyl-L-homocysteine + H(+); guanosine(1835) in 23S rRNA + S-adenosyl-L-methionine = N(2)-methylguanosine(1835) in 23S rRNA + S-adenosyl-L-homocysteine + H(+)
- RsmD, 16S rRNA G966 N2-methylase RsmD (COG0742; EC 2.1.1.171): DSOUD_RS09515 (WP_053550789.1, 185 aa)
  guanosine(966) in 16S rRNA + S-adenosyl-L-methionine = N(2)-methylguanosine(966) in 16S rRNA + S-adenosyl-L-homocysteine + H(+)
- RsmE, 16S rRNA U1498 N3-methylase RsmE (COG1385; EC 2.1.1.193): DSOUD_RS01185 (WP_053549278.1, 237 aa), DSOUD_RS08560 (WP_082351164.1, 263 aa), DSOUD_RS15425 (WP_053551848.1, 251 aa)
  uridine(1498) in 16S rRNA + S-adenosyl-L-methionine = N(3)-methyluridine(1498) in 16S rRNA + S-adenosyl-L-homocysteine + H(+)
- RsmG, 16S rRNA G527 N7-methylase RsmG (COG0357; EC 2.1.1.170): DSOUD_RS17615 (WP_053552228.1, 223 aa)
  guanosine(527) in 16S rRNA + S-adenosyl-L-methionine = N(7)-methylguanosine(527) in 16S rRNA + S-adenosyl-L-homocysteine
- RmsH, 16S rRNA C1402 N4-methylase RsmH (COG0275; EC 2.1.1.199): DSOUD_RS14360 (WP_053551655.1, 314 aa)
  cytidine(1402) in 16S rRNA + S-adenosyl-L-methionine = N(4)-methylcytidine(1402) in 16S rRNA + S-adenosyl-L-homocysteine + H(+)
- RsmI, 16S rRNA C1402 (ribose-2'-O) methylase RsmI (COG0313; EC 2.1.1.198): DSOUD_RS14390 (WP_053551661.1, 282 aa)
  cytidine(1402) in 16S rRNA + S-adenosyl-L-methionine = 2'-O-methylcytidine(1402) in 16S rRNA + S-adenosyl-L-homocysteine + H(+)
- RimM, 16S rRNA maturation factor RimM (COG0806): DSOUD_RS14430 (WP_053551669.1, 178 aa)
- RsuA, 16S rRNA U516 or 23S rRNA U2605 pseudouridylate synthase RsuA (COG1187; EC 5.4.99.19): DSOUD_RS08340 (WP_053550582.1, 236 aa)
  uridine(516) in 16S rRNA = pseudouridine(516) in 16S rRNA
- YbeY, 16S rRNA maturation RNase YbeY (COG0319): DSOUD_RS08075 (WP_279330726.1, 135 aa)
Not found in this genome: IMP4 (COG2136), Nop10 (COG2260), Tsr3 (COG2042), GAR1 (COG3277), RlmE (COG0293)
